Pathway: Fatty acid biosynthesis - Phalacrocorax carbo (great cormorant)
KEGG pathway pcao00061
Organism: Phalacrocorax carbo (great cormorant) (Eukaryotes > Animals > Birds > other Neoaves)
Genes are placed on KEGG's reference pathway by orthology. The organism may not use every step.
Class: Metabolism > Lipid metabolism

[Fatty acid biosynthesis, elongation (module M00083, complete in this genome)]
1. Acetyl-[acyl-carrier protein] + Malonyl-[acyl-carrier protein] => Acetoacetyl-[acp]. Acetyl-[acyl-carrier protein] + Malonyl-[acyl-carrier protein] <=> Acetoacetyl-[acp] + CO2 + Acyl-carrier protein (R04355, EC 2.3.1.179, 2.3.1.85). Catalysed by fatty acid synthase, animal type: FASN (104041772); 3-oxoacyl-[acyl-carrier-protein] synthase II: OXSM (104040315).
2. Acetoacetyl-[acp] <=> (3R)-3-Hydroxybutanoyl-[acyl-carrier protein]. (3R)-3-Hydroxybutanoyl-[acyl-carrier protein] + NADP+ <=> Acetoacetyl-[acp] + NADPH + H+ (R04533, EC 2.3.1.85, 1.1.1.-). Catalysed by fatty acid synthase, animal type: FASN; carbonyl reductase 4 / 3-oxoacyl-[acyl-carrier protein] reductase beta subunit: CBR4 (104043627).
3. (3R)-3-Hydroxybutanoyl-[acyl-carrier protein] <=> But-2-enoyl-[acyl-carrier protein]. (3R)-3-Hydroxybutanoyl-[acyl-carrier protein] <=> But-2-enoyl-[acyl-carrier protein] + H2O (R04428, EC 2.3.1.85). Catalysed by fatty acid synthase, animal type: FASN.
4. But-2-enoyl-[acyl-carrier protein] <=> Butyryl-[acp]. Butyryl-[acp] + NADP+ <=> But-2-enoyl-[acyl-carrier protein] + NADPH + H+ (R04430, EC 2.3.1.85, 1.3.1.-). Catalysed by fatty acid synthase, animal type: FASN; mitochondrial enoyl-[acyl-carrier protein] reductase / trans-2-enoyl-CoA reductase: MECR (104046341).
5. Butyryl-[acp] + Malonyl-[acyl-carrier protein] => 3-Oxohexanoyl-[acp]. Butyryl-[acp] + Malonyl-[acyl-carrier protein] <=> 3-Oxohexanoyl-[acp] + CO2 + Acyl-carrier protein (R04952, EC 2.3.1.179, 2.3.1.85). Catalysed by fatty acid synthase, animal type: FASN; 3-oxoacyl-[acyl-carrier-protein] synthase II: OXSM.
6. 3-Oxohexanoyl-[acp] <=> (3R)-3-Hydroxyhexanoyl-[acyl-carrier protein]. (3R)-3-Hydroxyhexanoyl-[acyl-carrier protein] + NADP+ <=> 3-Oxohexanoyl-[acp] + NADPH + H+ (R04953, EC 2.3.1.85, 1.1.1.-). Catalysed by fatty acid synthase, animal type: FASN; carbonyl reductase 4 / 3-oxoacyl-[acyl-carrier protein] reductase beta subunit: CBR4.
7. (3R)-3-Hydroxyhexanoyl-[acyl-carrier protein] <=> trans-Hex-2-enoyl-[acp]. (3R)-3-Hydroxyhexanoyl-[acyl-carrier protein] <=> trans-Hex-2-enoyl-[acp] + H2O (R04954, EC 2.3.1.85). Catalysed by fatty acid synthase, animal type: FASN.
8. trans-Hex-2-enoyl-[acp] <=> Hexanoyl-[acp]. Hexanoyl-[acp] + NADP+ <=> trans-Hex-2-enoyl-[acp] + NADPH + H+ (R04956, EC 2.3.1.85, 1.3.1.-). Catalysed by fatty acid synthase, animal type: FASN; mitochondrial enoyl-[acyl-carrier protein] reductase / trans-2-enoyl-CoA reductase: MECR.
9. Hexanoyl-[acp] + Malonyl-[acyl-carrier protein] => 3-Oxooctanoyl-[acp]. Hexanoyl-[acp] + Malonyl-[acyl-carrier protein] <=> 3-Oxooctanoyl-[acp] + CO2 + Acyl-carrier protein (R04957, EC 2.3.1.179, 2.3.1.85). Catalysed by fatty acid synthase, animal type: FASN; 3-oxoacyl-[acyl-carrier-protein] synthase II: OXSM.
10. 3-Oxooctanoyl-[acp] <=> (3R)-3-Hydroxyoctanoyl-[acyl-carrier protein]. (3R)-3-Hydroxyoctanoyl-[acyl-carrier protein] + NADP+ <=> 3-Oxooctanoyl-[acp] + NADPH + H+ (R04536, EC 2.3.1.85, 1.1.1.-). Catalysed by fatty acid synthase, animal type: FASN; carbonyl reductase 4 / 3-oxoacyl-[acyl-carrier protein] reductase beta subunit: CBR4.
11. (3R)-3-Hydroxyoctanoyl-[acyl-carrier protein] <=> trans-Oct-2-enoyl-[acp]. (3R)-3-Hydroxyoctanoyl-[acyl-carrier protein] <=> trans-Oct-2-enoyl-[acp] + H2O (R04537, EC 2.3.1.85). Catalysed by fatty acid synthase, animal type: FASN.
12. trans-Oct-2-enoyl-[acp] <=> Octanoyl-[acp]. Octanoyl-[acp] + NADP+ <=> trans-Oct-2-enoyl-[acp] + NADPH + H+ (R04959, EC 2.3.1.85, 1.3.1.-). Catalysed by fatty acid synthase, animal type: FASN; mitochondrial enoyl-[acyl-carrier protein] reductase / trans-2-enoyl-CoA reductase: MECR.
13. Octanoyl-[acp] + Malonyl-[acyl-carrier protein] => 3-Oxodecanoyl-[acp]. Octanoyl-[acp] + Malonyl-[acyl-carrier protein] <=> 3-Oxodecanoyl-[acp] + CO2 + Acyl-carrier protein (R04960, EC 2.3.1.179, 2.3.1.85). Catalysed by fatty acid synthase, animal type: FASN; 3-oxoacyl-[acyl-carrier-protein] synthase II: OXSM.
14. 3-Oxodecanoyl-[acp] <=> (3R)-3-Hydroxydecanoyl-[acyl-carrier protein]. (3R)-3-Hydroxydecanoyl-[acyl-carrier protein] + NADP+ <=> 3-Oxodecanoyl-[acp] + NADPH (R04534, EC 2.3.1.85, 1.1.1.-). Catalysed by fatty acid synthase, animal type: FASN; carbonyl reductase 4 / 3-oxoacyl-[acyl-carrier protein] reductase beta subunit: CBR4.
15. (3R)-3-Hydroxydecanoyl-[acyl-carrier protein] <=> trans-Dec-2-enoyl-[acp]. (3R)-3-Hydroxydecanoyl-[acyl-carrier protein] <=> trans-Dec-2-enoyl-[acp] + H2O (R04535, EC 2.3.1.85). Catalysed by fatty acid synthase, animal type: FASN.
16. trans-Dec-2-enoyl-[acp] <=> Decanoyl-[acp]. Decanoyl-[acp] + NADP+ <=> trans-Dec-2-enoyl-[acp] + NADPH + H+ (R04962, EC 2.3.1.85, 1.3.1.-). Catalysed by fatty acid synthase, animal type: FASN; mitochondrial enoyl-[acyl-carrier protein] reductase / trans-2-enoyl-CoA reductase: MECR.
17. Decanoyl-[acp] + Malonyl-[acyl-carrier protein] => 3-Oxododecanoyl-[acp]. Decanoyl-[acp] + Malonyl-[acyl-carrier protein] <=> 3-Oxododecanoyl-[acp] + CO2 + Acyl-carrier protein (R04963, EC 2.3.1.179, 2.3.1.85). Catalysed by fatty acid synthase, animal type: FASN; 3-oxoacyl-[acyl-carrier-protein] synthase II: OXSM.
18. 3-Oxododecanoyl-[acp] <=> (3R)-3-Hydroxydodecanoyl-[acyl-carrier protein]. (3R)-3-Hydroxydodecanoyl-[acyl-carrier protein] + NADP+ <=> 3-Oxododecanoyl-[acp] + NADPH + H+ (R04964, EC 2.3.1.85, 1.1.1.-). Catalysed by fatty acid synthase, animal type: FASN; carbonyl reductase 4 / 3-oxoacyl-[acyl-carrier protein] reductase beta subunit: CBR4.
19. (3R)-3-Hydroxydodecanoyl-[acyl-carrier protein] <=> trans-Dodec-2-enoyl-[acp]. (3R)-3-Hydroxydodecanoyl-[acyl-carrier protein] <=> trans-Dodec-2-enoyl-[acp] + H2O (R04965, EC 2.3.1.85). Catalysed by fatty acid synthase, animal type: FASN.
20. trans-Dodec-2-enoyl-[acp] <=> Dodecanoyl-[acyl-carrier protein]. Dodecanoyl-[acyl-carrier protein] + NADP+ <=> trans-Dodec-2-enoyl-[acp] + NADPH + H+ (R04725, EC 2.3.1.85, 1.3.1.-). Catalysed by fatty acid synthase, animal type: FASN; mitochondrial enoyl-[acyl-carrier protein] reductase / trans-2-enoyl-CoA reductase: MECR.
21. Dodecanoyl-[acyl-carrier protein] + Malonyl-[acyl-carrier protein] => 3-Oxotetradecanoyl-[acp]. Dodecanoyl-[acyl-carrier protein] + Malonyl-[acyl-carrier protein] <=> 3-Oxotetradecanoyl-[acp] + CO2 + Acyl-carrier protein (R04726, EC 2.3.1.179, 2.3.1.85). Catalysed by fatty acid synthase, animal type: FASN; 3-oxoacyl-[acyl-carrier-protein] synthase II: OXSM.
22. 3-Oxotetradecanoyl-[acp] <=> (3R)-3-Hydroxytetradecanoyl-[acyl-carrier protein]. (3R)-3-Hydroxytetradecanoyl-[acyl-carrier protein] + NADP+ <=> 3-Oxotetradecanoyl-[acp] + NADPH + H+ (R04566, EC 2.3.1.85, 1.1.1.-). Catalysed by fatty acid synthase, animal type: FASN; carbonyl reductase 4 / 3-oxoacyl-[acyl-carrier protein] reductase beta subunit: CBR4.
23. (3R)-3-Hydroxytetradecanoyl-[acyl-carrier protein] <=> trans-Tetradec-2-enoyl-[acp]. (3R)-3-Hydroxytetradecanoyl-[acyl-carrier protein] <=> trans-Tetradec-2-enoyl-[acp] + H2O (R04568, EC 2.3.1.85). Catalysed by fatty acid synthase, animal type: FASN.
24. trans-Tetradec-2-enoyl-[acp] <=> Tetradecanoyl-[acp]. Tetradecanoyl-[acp] + NADP+ <=> trans-Tetradec-2-enoyl-[acp] + NADPH + H+ (R04967, EC 2.3.1.85, 1.3.1.-). Catalysed by fatty acid synthase, animal type: FASN; mitochondrial enoyl-[acyl-carrier protein] reductase / trans-2-enoyl-CoA reductase: MECR.
25. Tetradecanoyl-[acp] + Malonyl-[acyl-carrier protein] => 3-Oxohexadecanoyl-[acp]. Tetradecanoyl-[acp] + Malonyl-[acyl-carrier protein] <=> 3-Oxohexadecanoyl-[acp] + CO2 + Acyl-carrier protein (R04968, EC 2.3.1.179, 2.3.1.85). Catalysed by fatty acid synthase, animal type: FASN; 3-oxoacyl-[acyl-carrier-protein] synthase II: OXSM.
26. 3-Oxohexadecanoyl-[acp] <=> (3R)-3-Hydroxypalmitoyl-[acyl-carrier protein]. (3R)-3-Hydroxypalmitoyl-[acyl-carrier protein] + NADP+ <=> 3-Oxohexadecanoyl-[acp] + NADPH + H+ (R04543, EC 2.3.1.85, 1.1.1.-). Catalysed by fatty acid synthase, animal type: FASN; carbonyl reductase 4 / 3-oxoacyl-[acyl-carrier protein] reductase beta subunit: CBR4.
27. (3R)-3-Hydroxypalmitoyl-[acyl-carrier protein] <=> trans-Hexadec-2-enoyl-[acp]. (3R)-3-Hydroxypalmitoyl-[acyl-carrier protein] <=> trans-Hexadec-2-enoyl-[acp] + H2O (R04544, EC 2.3.1.85). Catalysed by fatty acid synthase, animal type: FASN.
28. trans-Hexadec-2-enoyl-[acp] <=> Hexadecanoyl-[acp]. Hexadecanoyl-[acp] + NADP+ <=> trans-Hexadec-2-enoyl-[acp] + NADPH + H+ (R04970, EC 2.3.1.85, 1.3.1.-). Catalysed by fatty acid synthase, animal type: FASN; mitochondrial enoyl-[acyl-carrier protein] reductase / trans-2-enoyl-CoA reductase: MECR.

[Fatty acid biosynthesis, initiation (module M00082, complete in this genome)]
1. Acetyl-CoA <=> Malonyl-CoA. ATP + Acetyl-CoA + HCO3- <=> ADP + Orthophosphate + Malonyl-CoA (R00742, EC 6.4.1.2). Catalysed by acetyl-CoA carboxylase / biotin carboxylase 1: ACACA (104043878).
2. Malonyl-CoA => Malonyl-[acyl-carrier protein]. Malonyl-CoA + Acyl-carrier protein <=> CoA + Malonyl-[acyl-carrier protein] (R01626, EC 2.3.1.39, 2.3.1.85). Catalysed by [acyl-carrier-protein] S-malonyltransferase: MCAT (104050811); fatty acid synthase, animal type: FASN.
3. From the substrate of step 1: Acetyl-CoA => Acetyl-[acyl-carrier protein]. Acetyl-CoA + Acyl-carrier protein <=> CoA + Acetyl-[acyl-carrier protein] (R01624, EC 2.3.1.85). Catalysed by fatty acid synthase, animal type: FASN.
4. Acetyl-[acyl-carrier protein] + Malonyl-[acyl-carrier protein] => Acetoacetyl-[acp]. Reaction R04355 (FASN, OXSM), as in step 1 of module M00083.

[Further reactions]
Hexadecanoic acid => Palmitoyl-CoA. ATP + Hexadecanoic acid + CoA <=> AMP + Palmitoyl-CoA + Diphosphate (R01280, EC 6.2.1.3). Catalysed by long-chain-fatty-acid---CoA ligase: ACSL4 (104042260), ACSL3 (104042526), ACSL1 (104049056), ACSL5 (104049993); long-chain-fatty-acid---CoA ligase: ACSBG2 (104040310), ACSBG1 (104050770).
Acyl-[acyl-carrier protein] + Malonyl-[acyl-carrier protein] => 3-Oxoacyl-[acyl-carrier protein]. Acyl-[acyl-carrier protein] + Malonyl-[acyl-carrier protein] <=> 3-Oxoacyl-[acyl-carrier protein] + CO2 + Acyl-carrier protein (R02768, EC 2.3.1.179). Catalysed by 3-oxoacyl-[acyl-carrier-protein] synthase II: OXSM.
3-Oxoacyl-[acyl-carrier protein] <=> (3R)-3-Hydroxyacyl-[acyl-carrier protein]. (3R)-3-Hydroxyacyl-[acyl-carrier protein] + NADP+ <=> 3-Oxoacyl-[acyl-carrier protein] + NADPH + H+ (R02767, EC 1.1.1.-). Catalysed by carbonyl reductase 4 / 3-oxoacyl-[acyl-carrier protein] reductase beta subunit: CBR4.
trans-2,3-Dehydroacyl-[acyl-carrier protein] <=> Acyl-[acyl-carrier protein]. Acyl-[acyl-carrier protein] + NADP+ <=> trans-2,3-Dehydroacyl-[acyl-carrier protein] + NADPH + H+ (R01404, EC 1.3.1.-). Catalysed by fatty acid synthase, animal type: FASN; mitochondrial enoyl-[acyl-carrier protein] reductase / trans-2-enoyl-CoA reductase: MECR.
Hexadecanoyl-[acp] + Malonyl-[acyl-carrier protein] => 3-Oxostearoyl-[acp]. Hexadecanoyl-[acp] + Malonyl-[acyl-carrier protein] <=> 3-Oxostearoyl-[acp] + Acyl-carrier protein + CO2 (R07762, EC 2.3.1.179). Catalysed by 3-oxoacyl-[acyl-carrier-protein] synthase II: OXSM.
Octanoyl-[acp] => Octanoic acid. Octanoyl-[acp] + H2O <=> Acyl-carrier protein + Octanoic acid (R08157, EC 3.1.2.21). Catalysed by medium-chain acyl-[acyl-carrier-protein] hydrolase: OLAH (104047264).
Decanoyl-[acp] => Decanoic acid. Decanoyl-[acp] + H2O <=> Acyl-carrier protein + Decanoic acid (R08158, EC 3.1.2.21). Catalysed by medium-chain acyl-[acyl-carrier-protein] hydrolase: OLAH.
Dodecanoyl-[acyl-carrier protein] => Dodecanoic acid. Dodecanoyl-[acyl-carrier protein] + H2O <=> Acyl-carrier protein + Dodecanoic acid (R04014, EC 3.1.2.21). Catalysed by medium-chain acyl-[acyl-carrier-protein] hydrolase: OLAH.
Tetradecanoyl-[acp] => Tetradecanoic acid. Tetradecanoyl-[acp] + H2O <=> Acyl-carrier protein + Tetradecanoic acid (R08159, EC 3.1.2.14). Catalysed by fatty acid synthase, animal type: FASN.
Hexadecanoyl-[acp] => Hexadecanoic acid. Hexadecanoyl-[acp] + H2O <=> Acyl-carrier protein + Hexadecanoic acid (R01706, EC 2.3.1.85). Catalysed by fatty acid synthase, animal type: FASN.
Malonyl-CoA + Acetyl-CoA => Long-chain fatty acid. Acetyl-CoA + n Malonyl-CoA + 2n NADPH + 2n H+ <=> Long-chain fatty acid + n CO2 + 2n NADP+ + (n+1) CoA + n H2O (R05188, EC 2.3.1.85). Catalysed by fatty acid synthase, animal type: FASN.
Long-chain fatty acid => Long-chain acyl-CoA. ATP + Long-chain fatty acid + CoA <=> AMP + Diphosphate + Long-chain acyl-CoA (R00390, EC 6.2.1.3). Catalysed by long-chain-fatty-acid---CoA ligase: ACSL4, ACSL3, ACSL1, ACSL5; long-chain-fatty-acid---CoA ligase: ACSBG2, ACSBG1.
Malonate => Malonyl-CoA. ATP + Malonate + CoA <=> AMP + Diphosphate + Malonyl-CoA (R12300, EC 6.2.1.76, 6.2.1.-). Catalysed by malonyl-CoA/methylmalonyl-CoA synthetase: ACSF3 (104052872).
Long-chain acyl-[acyl-carrier protein] => Long-chain fatty acid. Long-chain acyl-[acyl-carrier protein] + H2O <=> Acyl-carrier protein + Long-chain fatty acid (R12329, EC 3.1.2.21). Catalysed by medium-chain acyl-[acyl-carrier-protein] hydrolase: OLAH.

[Modules complete in this genome]
beta-Oxidation, acyl-CoA synthesis (M00086)
Fatty acid biosynthesis, initiation (M00082)
Fatty acid biosynthesis, elongation (M00083)
